RNA processing > RNA modification > N6-threonylcarbamoylation > KEOPS/EKC threonylcarbamoyl-AMP synthase complex
Actinidia chinensis, MapMan bin assignment (PLAZA 5.0)

Identifier: 16.5.2.2
Parent bin: RNA processing > RNA modification > N6-threonylcarbamoylation
Child terms with annotated genes: RNA processing > RNA modification > N6-threonylcarbamoylation > KEOPS/EKC threonylcarbamoyl-AMP synthase complex > component KAE1 (2); RNA processing > RNA modification > N6-threonylcarbamoylation > KEOPS/EKC threonylcarbamoyl-AMP synthase complex > component BUD32 (5); RNA processing > RNA modification > N6-threonylcarbamoylation > KEOPS/EKC threonylcarbamoyl-AMP synthase complex > component CGI121 (1); RNA processing > RNA modification > N6-threonylcarbamoylation > KEOPS/EKC threonylcarbamoyl-AMP synthase complex > component PCC1 (1)

RNA processing > RNA modification > N6-threonylcarbamoylation > KEOPS/EKC threonylcarbamoyl-AMP synthase complex > component KAE1 (2):
Actinidia35985, Actinidia35987

RNA processing > RNA modification > N6-threonylcarbamoylation > KEOPS/EKC threonylcarbamoyl-AMP synthase complex > component BUD32 (5):
- Actinidia00788
- Actinidia09114
- Actinidia21133
- Actinidia21134
- Actinidia24914

RNA processing > RNA modification > N6-threonylcarbamoylation > KEOPS/EKC threonylcarbamoyl-AMP synthase complex > component CGI121 (1):
Actinidia12952

RNA processing > RNA modification > N6-threonylcarbamoylation > KEOPS/EKC threonylcarbamoyl-AMP synthase complex > component PCC1 (1):
- Actinidia08660
